Carbohydrate metabolism > starch metabolism > biosynthesis > starch synthase activities > granule-bound starch (amylose) synthase
Spirodela polyrhiza, MapMan bin assignment (PLAZA 5.0)

Identifier: 3.2.2.4.6
Parent bin: Carbohydrate metabolism > starch metabolism > biosynthesis > starch synthase activities

Genes assigned to this bin (1):
- Spipo1G0057900
